Organism: Jiangella anatolica. Proteins placed by automatic annotation (unreviewed entries).

Sub-pathway: 3,4-dihydroxybenzoate from 3-dehydroquinate
Step 2 of 2: 3-dehydroshikimate dehydratase (EC 4.2.1.118). Genes: C1I92_04515 (A0A2W2CZG6)
  3-dehydroshikimate = 3,4-dihydroxybenzoate + H2O [RHEA:24848]

Pathway: 3,4-dihydroxybenzoate biosynthesis (aromatic compound metabolism) in Jiangella anatolica.
